Pathway: Valine, leucine and isoleucine degradation - Bos javanicus (banteng)
KEGG pathway bjv00280
Organism: Bos javanicus (banteng) (Eukaryotes > Animals > Mammals > Artiodactyla)
Genes are placed on KEGG's reference pathway by orthology. The organism may not use every step.
Only part of this genome's gene assignments is listed here.
Class: Metabolism > Amino acid metabolism

Leucine degradation, leucine => acetoacetate + acetyl-CoA (module M00036, complete in this genome)
1. L-Leucine <=> 4-Methyl-2-oxopentanoate. Reaction R01090.
2. 4-Methyl-2-oxopentanoate + Enzyme N6-(lipoyl)lysine => [Dihydrolipoyllysine-residue (2-methylpropanoyl)transferase] S-(3-methylbutanoyl)dihydrolipoyllysine. 4-Methyl-2-oxopentanoate + Thiamin diphosphate <=> 3-Methyl-1-hydroxybutyl-ThPP + CO2 (R07601, EC 1.2.4.4). Catalysed by 2-oxoisovalerate dehydrogenase E1 component subunit alpha: BCKDHA (133230643). Then: 3-Methyl-1-hydroxybutyl-ThPP + Enzyme N6-(lipoyl)lysine <=> [Dihydrolipoyllysine-residue (2-methylpropanoyl)transferase] S-(3-methylbutanoyl)dihydrolipoyllysine + Thiamin diphosphate (R07602, EC 1.2.4.4). Catalysed by 2-oxoisovalerate dehydrogenase E1 component subunit alpha: BCKDHA.
3. [Dihydrolipoyllysine-residue (2-methylpropanoyl)transferase] S-(3-methylbutanoyl)dihydrolipoyllysine => 3-Methylbutanoyl-CoA + Enzyme N6-(dihydrolipoyl)lysine. 3-Methylbutanoyl-CoA + Enzyme N6-(dihydrolipoyl)lysine <=> CoA + [Dihydrolipoyllysine-residue (2-methylpropanoyl)transferase] S-(3-methylbutanoyl)dihydrolipoyllysine (R04097, EC 2.3.1.168). Catalysed by 2-oxoisovalerate dehydrogenase E2 component (dihydrolipoyl transacylase): DBT (133244222).
4. Enzyme N6-(dihydrolipoyl)lysine => Enzyme N6-(lipoyl)lysine. Enzyme N6-(dihydrolipoyl)lysine + NAD+ <=> Enzyme N6-(lipoyl)lysine + NADH + H+ (R07618, EC 1.8.1.4). Catalysed by dihydrolipoyl dehydrogenase: DLD (133246063).
5. From the product of step 3: 3-Methylbutanoyl-CoA => 3-Methylcrotonyl-CoA. 3-Methylbutanoyl-CoA + FAD <=> 3-Methylcrotonyl-CoA + FADH2 (R04095, EC 1.3.8.7). Catalysed by acyl-CoA dehydrogenase: ACADM (133244409).
6. 3-Methylcrotonyl-CoA => 3-Methylglutaconyl-CoA. Reaction R04138.
7. 3-Methylglutaconyl-CoA <=> (S)-3-Hydroxy-3-methylglutaryl-CoA. (S)-3-Hydroxy-3-methylglutaryl-CoA <=> 3-Methylglutaconyl-CoA + H2O (R02085, EC 4.2.1.18). Catalysed by methylglutaconyl-CoA hydratase: 133227613, AUH (133253064).
8. (S)-3-Hydroxy-3-methylglutaryl-CoA => Acetoacetate. (S)-3-Hydroxy-3-methylglutaryl-CoA <=> Acetyl-CoA + Acetoacetate (R01360, EC 4.1.3.4). Catalysed by hydroxymethylglutaryl-CoA lyase: HMGCL (133233528), HMGCLL1 (133236049).

Propanoyl-CoA metabolism, propanoyl-CoA => succinyl-CoA (module M00741, partly present)
1. Propanoyl-CoA => (S)-Methylmalonyl-CoA. ATP + Propanoyl-CoA + HCO3- <=> ADP + Orthophosphate + (S)-Methylmalonyl-CoA (R01859, EC 6.4.1.3). Catalysed by propionyl-CoA carboxylase alpha subunit: PCCA (133258569); propionyl-CoA carboxylase beta subunit: PCCB (133253894).
2. (S)-Methylmalonyl-CoA <=> (R)-Methylmalonyl-CoA. Reaction R02765.
3. (R)-Methylmalonyl-CoA <=> Succinyl-CoA (R00833, EC 5.4.99.2). Catalysed by methylmalonyl-CoA mutase: MMUT (133236375).

Further reactions
  3-Methyl-2-oxobutanoic acid + Thiamin diphosphate => 2-Methyl-1-hydroxypropyl-ThPP. 3-Methyl-2-oxobutanoic acid + Thiamin diphosphate <=> 2-Methyl-1-hydroxypropyl-ThPP + CO2 (R07599, EC 1.2.4.4). Catalysed by 2-oxoisovalerate dehydrogenase E1 component subunit alpha: BCKDHA.
  2-Methyl-1-hydroxypropyl-ThPP + Enzyme N6-(lipoyl)lysine <=> [Dihydrolipoyllysine-residue (2-methylpropanoyl)transferase] S-(2-methylpropanoyl)dihydrolipoyllysine + Thiamin diphosphate (R07600, EC 1.2.4.4). Catalysed by 2-oxoisovalerate dehydrogenase E1 component subunit alpha: BCKDHA.
  (S)-3-Methyl-2-oxopentanoic acid + Thiamin diphosphate => 2-Methyl-1-hydroxybutyl-ThPP. (S)-3-Methyl-2-oxopentanoic acid + Thiamin diphosphate <=> 2-Methyl-1-hydroxybutyl-ThPP + CO2 (R07603, EC 1.2.4.4). Catalysed by 2-oxoisovalerate dehydrogenase E1 component subunit alpha: BCKDHA.
  Enzyme N6-(lipoyl)lysine + 2-Methyl-1-hydroxybutyl-ThPP => [Dihydrolipoyllysine-residue (2-methylpropanoyl)transferase] S-(2-methylbutanoyl)dihydrolipoyllysine + Thiamin diphosphate. 2-Methyl-1-hydroxybutyl-ThPP + Enzyme N6-(lipoyl)lysine <=> [Dihydrolipoyllysine-residue (2-methylpropanoyl)transferase] S-(2-methylbutanoyl)dihydrolipoyllysine + Thiamin diphosphate (R07604, EC 1.2.4.4). Catalysed by 2-oxoisovalerate dehydrogenase E1 component subunit alpha: BCKDHA.
  [Dihydrolipoyllysine-residue (2-methylpropanoyl)transferase] S-(2-methylbutanoyl)dihydrolipoyllysine => (S)-2-Methylbutanoyl-CoA + Enzyme N6-(dihydrolipoyl)lysine. (S)-2-Methylbutanoyl-CoA + Enzyme N6-(dihydrolipoyl)lysine <=> CoA + [Dihydrolipoyllysine-residue (2-methylpropanoyl)transferase] S-(2-methylbutanoyl)dihydrolipoyllysine (R03174, EC 2.3.1.168). Catalysed by 2-oxoisovalerate dehydrogenase E2 component (dihydrolipoyl transacylase): DBT.
  (S)-2-Methylbutanoyl-CoA => 2-Methylbut-2-enoyl-CoA. (S)-2-Methylbutanoyl-CoA + Acceptor <=> 2-Methylbut-2-enoyl-CoA + Reduced acceptor (R03172, EC 1.3.8.1, 1.3.8.5, 1.3.8.7). Catalysed by butyryl-CoA dehydrogenase: ACADS (133228953); acyl-CoA dehydrogenase: ACADM; short-chain 2-methylacyl-CoA dehydrogenase: ACADSB (133239511).
  2-Methylbut-2-enoyl-CoA => (2S,3S)-3-Hydroxy-2-methylbutanoyl-CoA. (2S,3S)-3-Hydroxy-2-methylbutanoyl-CoA <=> 2-Methylbut-2-enoyl-CoA + H2O (R04204, EC 4.2.1.17). Catalysed by enoyl-CoA hydratase / 3-hydroxyacyl-CoA dehydrogenase / 3,2-trans-enoyl-CoA isomerase: EHHADH (133245948); enoyl-CoA hydratase / long-chain 3-hydroxyacyl-CoA dehydrogenase: HADHA (133257330).
  (2S,3S)-3-Hydroxy-2-methylbutanoyl-CoA <=> 2-Methylacetoacetyl-CoA. (2S,3S)-3-Hydroxy-2-methylbutanoyl-CoA + NAD+ <=> 2-Methylacetoacetyl-CoA + NADH + H+ (R04203, EC 1.1.1.178, 1.1.1.35). Catalysed by 3-hydroxyacyl-CoA dehydrogenase: HADH (133249278); enoyl-CoA hydratase / 3-hydroxyacyl-CoA dehydrogenase / 3,2-trans-enoyl-CoA isomerase: EHHADH; 3-hydroxyacyl-CoA dehydrogenase / 3-hydroxy-2-methylbutyryl-CoA dehydrogenase: HSD17B10 (133243377).
  2-Methylacetoacetyl-CoA => Propanoyl-CoA + Acetyl-CoA. Propanoyl-CoA + Acetyl-CoA <=> CoA + 2-Methylacetoacetyl-CoA (R00927, EC 2.3.1.16). Catalysed by acetyl-CoA acyltransferase 1: ACAA1 (133235060).
  Acetyl-CoA <=> Acetoacetyl-CoA. 2 Acetyl-CoA <=> CoA + Acetoacetyl-CoA (R00238, EC 2.3.1.16). Catalysed by acetyl-CoA acyltransferase 1: ACAA1.
  [Dihydrolipoyllysine-residue (2-methylpropanoyl)transferase] S-(2-methylpropanoyl)dihydrolipoyllysine => 2-Methylpropanoyl-CoA + Enzyme N6-(dihydrolipoyl)lysine. 2-Methylpropanoyl-CoA + Enzyme N6-(dihydrolipoyl)lysine <=> CoA + [Dihydrolipoyllysine-residue (2-methylpropanoyl)transferase] S-(2-methylpropanoyl)dihydrolipoyllysine (R02662, EC 2.3.1.168). Catalysed by 2-oxoisovalerate dehydrogenase E2 component (dihydrolipoyl transacylase): DBT.
  2-Methylpropanoyl-CoA => 2-Methylprop-2-enoyl-CoA. 2-Methylpropanoyl-CoA + Acceptor <=> 2-Methylprop-2-enoyl-CoA + Reduced acceptor (R02661, EC 1.3.8.1, 1.3.8.5, 1.3.8.7). Catalysed by butyryl-CoA dehydrogenase: ACADS; acyl-CoA dehydrogenase: ACADM; short-chain 2-methylacyl-CoA dehydrogenase: ACADSB.
  2-Methylprop-2-enoyl-CoA => (S)-3-Hydroxyisobutyryl-CoA. 2-Methylprop-2-enoyl-CoA + H2O <=> (S)-3-Hydroxyisobutyryl-CoA (R04224, EC 4.2.1.17). Catalysed by enoyl-CoA hydratase / 3-hydroxyacyl-CoA dehydrogenase / 3,2-trans-enoyl-CoA isomerase: EHHADH; enoyl-CoA hydratase / long-chain 3-hydroxyacyl-CoA dehydrogenase: HADHA.
  (S)-3-Hydroxyisobutyryl-CoA => (S)-3-Hydroxyisobutyrate. (S)-3-Hydroxyisobutyryl-CoA + H2O <=> CoA + (S)-3-Hydroxyisobutyrate (R05064, EC 3.1.2.4). Catalysed by 3-hydroxyisobutyryl-CoA hydrolase: HIBCH (133257205).
  (S)-3-Hydroxyisobutyrate <=> (S)-Methylmalonate semialdehyde. (S)-3-Hydroxyisobutyrate + NAD+ <=> (S)-Methylmalonate semialdehyde + NADH + H+ (R05066, EC 1.1.1.31). Catalysed by 3-hydroxyisobutyrate dehydrogenase: HIBADH (133246207).
  (S)-Methylmalonate semialdehyde => Methylmalonate. (S)-Methylmalonate semialdehyde + NAD+ + H2O <=> Methylmalonate + NADH + H+ (R03869, EC 1.2.1.3). Catalysed by aldehyde dehydrogenase (NAD+): ALDH3A2 (133232145); aldehyde dehydrogenase family 9 member A1: ALDH9A1 (133237573).
  (S)-Methylmalonate semialdehyde => Methylmalonate. Methylmalonate + Hydrogen peroxide <=> (S)-Methylmalonate semialdehyde + Oxygen + H2O (R03871, EC 1.2.3.1). Catalysed by aldehyde oxidase: AOX1 (133226985), 133226993.
  3-Methylcrotonyl-CoA <=> 3-Hydroxyisovaleryl-CoA. 3-Hydroxyisovaleryl-CoA <=> 3-Methylcrotonyl-CoA + H2O (R04137, EC 4.2.1.17). Catalysed by enoyl-CoA hydratase / 3-hydroxyacyl-CoA dehydrogenase / 3,2-trans-enoyl-CoA isomerase: EHHADH; enoyl-CoA hydratase / long-chain 3-hydroxyacyl-CoA dehydrogenase: HADHA.
  Acetoacetate <=> Acetoacetyl-CoA. Succinyl-CoA + Acetoacetate <=> Succinate + Acetoacetyl-CoA (R00410, EC 2.8.3.5). Catalysed by 3-oxoacid CoA-transferase: OXCT1 (133233637), OXCT2 (133244784), 133244796.
  Acetoacetate => Acetoacetyl-CoA. ATP + Acetoacetate + CoA <=> AMP + Diphosphate + Acetoacetyl-CoA (R01357, EC 6.2.1.16). Catalysed by acetoacetyl-CoA synthetase: AACS (133228743).
  (R)-3-Amino-2-methylpropanoate <=> 2-Methyl-3-oxopropanoate. (R)-3-Amino-2-methylpropanoate + Pyruvate <=> 2-Methyl-3-oxopropanoate + L-Alanine (R02050, EC 2.6.1.40). Catalysed by alanine-glyoxylate transaminase / (R)-3-amino-2-methylpropionate-pyruvate transaminase: AGXT2 (133233686).
  2-Methyl-3-oxopropanoate => Propanoyl-CoA. 2-Methyl-3-oxopropanoate + CoA + NAD+ <=> Propanoyl-CoA + CO2 + NADH + H+ (R00922, EC 1.2.1.27). Catalysed by malonate-semialdehyde dehydrogenase (acetylating) / methylmalonate-semialdehyde dehydrogenase: ALDH6A1 (133254949).
  L-Isoleucine => (S)-3-Methyl-2-oxopentanoic acid. L-Isoleucine + H2O + Oxygen <=> (S)-3-Methyl-2-oxopentanoic acid + Ammonia + Hydrogen peroxide (R02197, EC 1.4.3.2). Catalysed by L-amino-acid oxidase: IL4I1 (133230964), 133245226.

Modules complete in this genome
  Leucine degradation, leucine => acetoacetate + acetyl-CoA (M00036)
